Organism: Lonchura striata. Proteins placed by automatic annotation (unreviewed entries).

Sub-pathway: serotonin from L-tryptophan
Step 1 of 2: tryptophan 5-monooxygenase (EC 1.14.16.4). Genes: TPH2 (RLOC_00014714, A0A218UQQ4), TPH1 (RLOC_00013481, A0A218UU16)
  (6R)-L-erythro-5,6,7,8-tetrahydrobiopterin + L-tryptophan + O2 = 5-hydroxy-L-tryptophan + (4aS,6R)-4a-hydroxy-L-erythro-5,6,7,8-tetrahydrobiopterin [RHEA:16709]

Pathway: serotonin biosynthesis (aromatic compound metabolism) in Lonchura striata.
